# Peroxisome - Aquibium oceanicum
KEGG pathway meso04146
Organism: Aquibium oceanicum (Prokaryotes > Bacteria > Alphaproteobacteria > Aquibium)
Derived from the reference map by orthology, which does not show that the pathway is active here.
Only part of this genome's gene assignments is listed here.
Class: Cellular Processes > Transport and catabolism

[Genes]
BSQ44_17320: isocitrate dehydrogenase [K00031; EC 1.1.1.42]
BSQ44_05935: septum site-determining protein [K00830; EC 2.6.1.44, 2.6.1.45, 2.6.1.51]
BSQ44_21935: hydroxymethylglutaryl-CoA lyase [K01640; EC 4.1.3.4]
BSQ44_08315: carnitine dehydratase [K01796; EC 5.1.99.4]
BSQ44_04295: long-chain-fatty-acid---CoA ligase [K01897; EC 6.2.1.3]
BSQ44_18810: long-chain-fatty-acid---CoA ligase [K01897; EC 6.2.1.3]
BSQ44_20750: long-chain-fatty-acid---CoA ligase [K01897; EC 6.2.1.3]
BSQ44_22195: long-chain-fatty-acid---CoA ligase [K01897; EC 6.2.1.3]
BSQ44_22365: long-chain-fatty-acid---CoA ligase [K01897; EC 6.2.1.3]
BSQ44_02695: NAD+ diphosphatase [K03426; EC 3.6.1.22]
BSQ44_21485: catalase HPII [K03781; EC 1.11.1.6]
BSQ44_04635: hypothetical protein [K04565; EC 1.15.1.1]
